KBase model GCF_000152245.2: Galactose metabolism
Organism: Eubacterium callanderi
3 reactions and 14 genes.
The model file names no subsystems; reactions are grouped by the subsystem or pathway that their identifiers have in BiGG, VMH, KEGG or MetaCyc, so a group may be only a fragment of its pathway.

1. UDPglucose 4-epimerase (rxn00214_c0), EC 5.1.3.2
   UDP-glucose ⇌ UDP-galactose  (cytosol)
   Genes: ELI_RS10465 and ELI_RS11825 and ELI_RS10540 and ELI_RS10535 and ELI_RS11265 and ELI_RS10515 and ELI_RS17240 and galE [ELI_RS08925] and ELI_RS08590 and ELI_RS20230

2. Galactitol-1-phosphate:NAD oxidoreductase (rxn03856_c0), EC 1.1.1.-, 1.1.1.251
   NAD + Galactitol 1-phosphate ⇌ NADH + H+ + D-Tagatose 6-phosphate  (cytosol)
   Genes: ELI_RS00200 and ELI_RS00245

3. ATP:D-tagatose-6-phosphate 1-phosphotransferase (rxn02314_c0), EC 2.7.1.11, 2.7.1.144, 2.7.1.56
   ATP + D-Tagatose 6-phosphate ⇌ ADP + H+ + D-Tagatose 1,6-biphosphate  (cytosol)
   Genes: pfkB [ELI_RS04770] or pfkA [ELI_RS13480]

Genes: pfkB, pfkA, ELI_RS10465, ELI_RS11825, ELI_RS10540, ELI_RS10535, ELI_RS11265, ELI_RS10515, ELI_RS17240, galE, ELI_RS08590, ELI_RS20230, ELI_RS00200, ELI_RS00245